Other types of O-glycan biosynthesis - Thalassiosira pseudonana
KEGG pathway tps00514
Organism: Thalassiosira pseudonana (Eukaryotes > Protists > Stramenopiles > Diatoms)
The steps and any description are KEGG's general ones. This genome's genes are matched to them by orthology.
Class: Metabolism > Glycan biosynthesis and metabolism

## Reactions
  UDP-N-acetyl-D-galactosamine + [Protein]-L-serine <=> UDP + Tn antigen (R05907, EC 2.4.1.41). Catalysed by polypeptide N-acetylgalactosaminyltransferase: THAPSDRAFT_32016.
  UDP-D-galactose + Tn antigen <=> UDP + Thomsen-Friedenreich antigen (R05908, EC 2.4.1.122). Catalysed by glycoprotein-N-acetylgalactosamine 3-beta-galactosyltransferase: THAPSDRAFT_261140, THAPSDRAFT_262287, THAPSDRAFT_269773.
  UDP-N-acetyl-D-glucosamine + [Protein]-L-serine <=> UDP + G12573 (R09304, EC 2.4.1.255). Catalysed by protein O-GlcNAc transferase: THAPSDRAFT_264240.

## Other genes on the map
  THAPSDRAFT_25803: predicted protein [K20781; EC 2.4.1.-]
  THAPSDRAFT_4512: predicted protein [K20781; EC 2.4.1.-]
